D-alanine biosynthesis in Alkalihalobacillus trypoxylicola

Class: Amino-acid biosynthesis. Proteins placed by automatic annotation (unreviewed entries).

Sub-pathway: D-alanine from L-alanine
Step 1 of 1: alanine racemase (EC 5.1.1.1). Genes: AZF04_08465 (A0A161Q1Z9), AZF04_14490 (A0A162F3A9)
  L-alanine = D-alanine [RHEA:20249]
